Organism: Sphingobacterium spiritivorum ATCC 33861. Proteins placed by automatic annotation (unreviewed entries).

Sub-pathway: lipid IV(A) from (3R)-3-hydroxytetradecanoyl-[acyl-carrier-protein] and UDP-N-acetyl-alpha-D-glucosamine
Step 2 of 6: UDP-3-O-acyl-N-acetylglucosamine deacetylase (EC 3.5.1.108); 3-hydroxyacyl-[acyl-carrier-protein] dehydratase (EC 4.2.1.59). Genes: lpxC (HMPREF0766_10539, D7VHS0)
  a UDP-3-O-[(3R)-3-hydroxyacyl]-N-acetyl-alpha-D-glucosamine + H2O = a UDP-3-O-[(3R)-3-hydroxyacyl]-alpha-D-glucosamine + acetate [RHEA:67816]
  a (3R)-hydroxyacyl-[ACP] = a (2E)-enoyl-[ACP] + H2O [RHEA:13097]
Step 6 of 6: tetraacyldisaccharide 4'-kinase (EC 2.7.1.130). Genes: lpxK (HMPREF0766_10928, D7VIV9)
  a lipid A disaccharide + ATP = a lipid IVA + ADP + H(+) [RHEA:67840]

Pathway: lipid IV(A) biosynthesis (glycolipid biosynthesis) in Sphingobacterium spiritivorum ATCC 33861.
